Purine metabolism in unclassified Sutterella (metagenomic species pangenome msp_0919)
Subsystem of Gut microbiome atlas model msp_0919, a genome-scale metabolic model of unclassified Sutterella (metagenomic species pangenome msp_0919). It holds 71 reactions.
The model file names no subsystems; reactions are grouped by the subsystem or pathway that their identifiers have in BiGG, VMH, KEGG or MetaCyc, so a group may be only a fragment of its pathway.

- H2O + ATP → ADP + Phosphate + H+ in the cytosol. ATP phosphohydrolase (protein-secreting) (EC 3.6.1.3, 3.6.1.5, 3.6.1.8, 3.6.1.15, 3.6.3.1, 3.6.3.2, 3.6.3.3, 3.6.3.4, 3.6.3.5, 3.6.3.6, 3.6.3.7, 3.6.3.8, 3.6.3.9, 3.6.3.10, 3.6.3.11, 3.6.3.12, 3.6.3.14, 3.6.3.15, 3.6.3.16, 3.6.3.17, 3.6.3.18, 3.6.3.19, 3.6.3.20, 3.6.3.21, 3.6.3.22, 3.6.3.23, 3.6.3.24, 3.6.3.25, 3.6.3.26, 3.6.3.27, 3.6.3.28, 3.6.3.29, 3.6.3.30, 3.6.3.31, 3.6.3.32, 3.6.3.33, 3.6.3.34, 3.6.3.35, 3.6.3.36, 3.6.3.37, 3.6.3.38, 3.6.3.39, 3.6.3.40, 3.6.3.41, 3.6.3.42, 3.6.3.43, 3.6.3.44, 3.6.3.46, 3.6.3.47, 3.6.3.48, 3.6.3.49, 3.6.3.50, 3.6.3.51, 3.6.3.52, 3.6.3.53, 3.6.4.1, 3.6.4.2, 3.6.4.3, 3.6.4.4, 3.6.4.5, 3.6.4.6, 3.6.4.7, 3.6.4.8, 3.6.4.9, 3.6.4.10, 3.6.4.11, 3.6.1.-), no gene assigned.
- ATP → PPi + cAMP in the cytosol. ATP pyrophosphate-lyase (cyclizing) (EC 4.6.1.1), no gene assigned.
- H2O + cAMP → AMP in the cytosol. Adenosine 3',5'-phosphate 5'-nucleotidohydrolase (EC 3.1.4.17), no gene assigned.
- H2O + AppppA → 2 ADP in the cytosol. P1,P4-Bis(5'-nucleosyl)-tetraphosphate nucleotidebisphosphohydrolase (EC 3.6.1.41), no gene assigned.
- ATP + AMP ⇌ 2 ADP in the cytosol. ATP:AMP phosphotransferase (EC 2.7.4.3), no gene assigned.
- ATP + CO2 + NH3 ⇌ ADP + H+ + Carbamoylphosphate in the cytosol. ATP:carbamate phosphotransferase (EC 2.7.2.2), no gene assigned.
- H2O + AMP → Phosphate + H+ + Adenosine in the cytosol. Adenosine 5'-monophosphate phosphohydrolase (EC 3.1.3.5, 3.1.3.5), no gene assigned.
- H2O + H+ + Adenosine → NH3 + Inosine in the cytosol. Adenosine aminohydrolase (EC 3.5.4.4), no gene assigned.
- Phosphate + H+ + Inosine ⇌ HYXN + Ribose 1-phosphate in the cytosol. inosine:orthophosphate ribosyltransferase (EC 2.4.2.1, 2.4.2.15), no gene assigned.
- PRPP + HYXN → PPi + IMP in the cytosol. IMP:pyrophosphate phosphoribosyltransferase (EC 2.4.2.8), no gene assigned.
- H2O + IMP → Phosphate + H+ + Inosine in the cytosol. Inosine 5'-monophosphate phosphohydrolase (EC 3.1.3.5, 3.1.3.5), no gene assigned.
- H2O + IMP ⇌ FAICAR in the cytosol. IMP 1,2-hydrolase (decyclizing) (EC 3.5.4.10), no gene assigned.
- H2O + NAD + IMP ⇌ NADH + H+ + XMP in the cytosol. IMP:NAD+ oxidoreductase (EC 1.1.1.205), no gene assigned.
- ATP + NH3 + XMP ⇌ PPi + AMP + H+ + GMP in the cytosol. Xanthosine-5'-phosphate:ammonia ligase (AMP-forming) (EC 6.3.4.1, 6.3.5.2), no gene assigned.
- ATP + GMP ⇌ ADP + GDP in the cytosol. ATP:(d)GMP phosphotransferase (EC 2.7.4.8), no gene assigned.
- NADPH + 2 H+ + GMP → NADP + NH3 + IMP in the cytosol. NADH:guanosine-5'-phosphate oxidoreductase(deaminating) (EC 1.6.6.8, 1.7.1.7), no gene assigned.
- GTP + L-Aspartate + IMP ⇌ Phosphate + GDP + 2 H+ + Adenylosuccinate in the cytosol. IMP:L-aspartate ligase (GDP-forming) (EC 6.3.4.4), no gene assigned.
- Adenylosuccinate ⇌ AMP + Fumarate in the cytosol. N6-(1,2-Dicarboxyethyl)AMP AMP-lyase (EC 4.3.2.2), no gene assigned.
- SAICAR ⇌ Fumarate + AICAR in the cytosol. 1-(5'-Phosphoribosyl)-5-amino-4-(N-succinocarboxamide)-imidazole (EC 4.3.2.2), no gene assigned.
- 10-Formyltetrahydrofolate + AICAR → Tetrahydrofolate + FAICAR in the cytosol. 10-Formyltetrahydrofolate:5'-phosphoribosyl-5-amino-4- (EC 2.1.2.3), no gene assigned.
- H2O + GMP → Phosphate + H+ + Guanosine in the cytosol. Guanosine 5'-monophosphate phosphohydrolase (EC 3.1.3.5, 3.1.3.5), no gene assigned.
- Phosphate + H+ + Guanosine ⇌ Guanine + Ribose 1-phosphate in the cytosol. guanosine:orthophosphate ribosyltransferase (EC 2.4.2.1, 2.4.2.15), no gene assigned.
- PRPP + Guanine → PPi + GMP in the cytosol. GMP:pyrophosphate phosphoribosyltransferase (EC 2.4.2.7, 2.4.2.8, 2.4.2.22), no gene assigned.
- Phosphate + H+ + Deoxyguanosine ⇌ Guanine + deoxyribose-1-phosphate in the cytosol. Deoxyguanosine:orthophosphate ribosyltransferase (EC 2.4.2.1, 2.4.2.4), no gene assigned.
- Phosphate + H+ + Deoxyadenosine ⇌ Adenine + deoxyribose-1-phosphate in the cytosol. Deoxyadenosine:orthophosphate ribosyltransferase (EC 2.4.2.1, 2.4.2.4), no gene assigned.
- PRPP + Adenine → PPi + AMP in the cytosol. AMP:pyrophosphate phosphoribosyltransferase (EC 2.4.2.7, 2.4.2.8), no gene assigned.
- H2O + H+ + Adenine → NH3 + HYXN in the cytosol. Adenine aminohydrolase (EC 3.5.4.2), no gene assigned.
- Phosphate + H+ + Deoxyinosine ⇌ HYXN + deoxyribose-1-phosphate in the cytosol. Deoxyinosine:orthophosphate ribosyltransferase (EC 2.4.2.1, 2.4.2.4), no gene assigned.
- Phosphate + H+ + Adenosine ⇌ Adenine + Ribose 1-phosphate in the cytosol. Adenosine:orthophosphate ribosyltransferase (EC 2.4.2.1), no gene assigned.
- Phosphate + H+ + Xanthosine ⇌ XAN + Ribose 1-phosphate in the cytosol. Xanthosine:orthophosphate ribosyltransferase (EC 2.4.2.1), no gene assigned.
- PRPP + XAN → PPi + XMP in the cytosol. XMP:pyrophosphate phosphoribosyltransferase (EC 2.4.2.22, 2.4.2.8), no gene assigned.
- H2O + ATP + L-Glutamine + XMP → PPi + AMP + L-Glutamate + H+ + GMP in the cytosol. Xanthosine-5'-phosphate:L-glutamine amido-ligase (AMP-forming) (EC 6.3.5.2), no gene assigned.
- H2O + XMP → Phosphate + H+ + Xanthosine in the cytosol. Xanthosine 5'-phosphate phosphohydrolase (EC 3.1.3.5, 3.1.3.5), no gene assigned.
- ATP + GDP ⇌ ADP + GTP in the cytosol. ATP:nucleoside-diphosphate phosphatransferase (EC 2.7.4.6), no gene assigned.
- ATP + NDP ⇌ ADP + NTP in the cytosol. ATP:nucleoside-diphosphate phosphatransferase (EC 2.7.4.6), no gene assigned.
- H2O + GTP → PPi + GMP in the cytosol. Guanosine 5'-triphosphate pyrophosphohydrolase (EC 3.6.1.8, 3.6.1.19), no gene assigned.
- ATP + GTP → AMP + Guanosine 5'-triphosphate,3'-diphosphate in the cytosol. ATP:GTP 3'-pyrophosphotransferase (EC 2.7.6.5), no gene assigned.
- H2O + Guanosine 5'-triphosphate,3'-diphosphate → Phosphate + H+ + Guanosine 3',5'-bis(diphosphate) in the cytosol. Guanosine 3'-diphosphate 5'-triphosphate 5'-phosphohydrolase (EC 3.6.1.11, 3.6.1.40), no gene assigned.
- H2O + Guanosine 3',5'-bis(diphosphate) → PPi + GDP in the cytosol. Guanosine-3',5'-bis(diphosphate) 3'-pyrophosphohydrolase (EC 3.1.7.2), no gene assigned.
- GTP → PPi + cGMP in the cytosol. GTP pyrophosphate-lyase (cyclizing) (EC 4.6.1.1, 4.6.1.2), no gene assigned.
- ATP + Sulfate + H+ → PPi + APS in the cytosol. ATP:sulfate adenylyltransferase (EC 2.7.7.4), no gene assigned.
- ATP + APS → ADP + 3-phosphoadenylylsulfate in the cytosol. ATP:adenylylsulfate 3'-phosphotransferase (EC 2.7.1.25), no gene assigned.
- ATP + IDP ⇌ ADP + ITP in the cytosol. ATP:nucleoside-diphosphate phosphatransferase (EC 2.7.4.6), no gene assigned.
- H2O + ITP → PPi + IMP in the cytosol. Inosine 5'-triphosphate pyrophosphohydrolase (EC 3.6.1.8, 3.6.1.19), no gene assigned.
- H2O + ADPribose → AMP + ribose-5-phosphate in the cytosol. ADPribose ribophosphohydrolase (EC 3.6.1.13), no gene assigned.
- H2O + L-Glutamine + PRPP → PPi + L-Glutamate + 5-Phosphoribosylamine in the cytosol. 5-Phosphoribosylamine:pyrophosphate phosphoribosyltransferase (EC 2.4.2.14), no gene assigned.
- ATP + Glycine + 5-Phosphoribosylamine → ADP + Phosphate + H+ + GAR in the cytosol. 5-Phospho-D-ribosylamine:glycine ligase (ADP-forming) (EC 6.3.4.13), no gene assigned.
- 10-Formyltetrahydrofolate + GAR → H+ + Tetrahydrofolate + N-Formyl-GAR in the cytosol. 10-Formyltetrahydrofolate:5'-phosphoribosylglycinamide (EC 2.1.2.2), no gene assigned.
- H2O + ATP + L-Glutamine + N-Formyl-GAR → ADP + Phosphate + L-Glutamate + H+ + 5'-Phosphoribosylformylglycinamidine in the cytosol. 5'-Phosphoribosylformylglycinamide:L-glutamine amido-ligase (EC 6.3.5.3), no gene assigned.
- ATP + 5'-Phosphoribosylformylglycinamidine ⇌ ADP + Phosphate + H+ + AIR in the cytosol. 2-(Formamido)-N1-(5-phosphoribosyl)acetamidine cyclo-ligase (EC 6.3.3.1), no gene assigned.
- ATP + H2CO3 + AIR → ADP + Phosphate + 2 H+ + 5-phosphoribosyl-5-carboxyaminoimidazole in the cytosol. 5-amino-1-(5-phospho-D-ribosyl)imidazole:carbon-dioxide ligase (EC 6.3.4.18), no gene assigned.
- H2O + H+ + Deoxyadenosine → NH3 + Deoxyinosine in the cytosol. Deoxyadenosine aminohydrolase (EC 3.5.4.4), no gene assigned.
- H2O + XTP → PPi + XMP in the cytosol. XTP pyrophosphohydrolase (EC 3.6.1.19), no gene assigned.
- ATP + dIDP ⇌ ADP + dITP in the cytosol. ATP:nucleoside-diphosphate phosphatransferase (EC 2.7.4.6), no gene assigned.
- H2O + dITP → PPi + dIMP in the cytosol. 2'-Deoxyinosine-5'-triphosphate pyrophosphohydrolase (EC 3.6.1.19), no gene assigned.
- H2O + 2',3'-Cyclic AMP → 3'-AMP in the cytosol. 2',3'-Cyclic AMP 3'-nucleotidohydrolase (EC 3.1.4.16), no gene assigned.
- H2O + 3'-AMP → Phosphate + H+ + Adenosine in the cytosol. 3'-Adenosine monophosphate phosphohydrolase (EC 3.1.3.6), no gene assigned.
- PRPP + 5-Amino-4-imidazolecarboxyamide → PPi + AICAR in the cytosol. 1-(5'-Phosphoribosyl)-5-amino-4-imidazolecarboxamide:pyrophosphate (EC 2.4.2.7), no gene assigned.
- ATP + L-Aspartate + 5'-Phosphoribosyl-4-carboxy-5-aminoimidazole → ADP + Phosphate + 2 H+ + SAICAR in the cytosol. 1-(5-Phosphoribosyl)-5-amino-4-carboxyimidazole:L-aspartate ligase (EC 6.3.2.6), no gene assigned.
- H2O + 2',3'-Cyclic GMP → Gp in the cytosol. 2',3'-Cyclic GMP 3'-nucleotidohydrolase (EC 3.1.4.16), no gene assigned.
- H2O + Gp → Phosphate + H+ + Guanosine in the cytosol. Guanosine 3'-phosphate phosphohydrolase (EC 3.1.3.6), no gene assigned.
- H2O + Ureidoglycine ⇌ NH3 + Ureidoglycolate in the cytosol. Ureidoglycine aminohydrolase (EC 3.5.3.9), no gene assigned.
- Ureidoglycolate → Glyoxalate + Urea in the cytosol. (-)-Ureidoglycolate urea-lyase (EC 4.3.2.3), no gene assigned.
- H2O + 5-Hydroxyisourate → H+ + 5-Hydroxy-2-oxo-4-ureido-2,5-dihydro-1H-imidazole-5-carboxylate in the cytosol. 5-Hydroxyisourate amidohydrolase (EC 3.5.2.17), no gene assigned.
- GDP + trdrd → H2O + dGDP + trdox in the cytosol. Ribonucleotide reductase: GDP (EC 1.17.4.1), no gene assigned.
- ATP + dGDP ⇌ ADP + dGTP in the cytosol. ATP:nucleoside-diphosphate phosphatransferase (EC 2.7.4.6), no gene assigned.
- H2O + dGTP → PPi + dGMP in the cytosol. 2'-Deoxyguanosine 5'-triphosphate pyrophosphohydrolase (EC 3.6.1.19), no gene assigned.
- H2O + dGMP → Phosphate + H+ + Deoxyguanosine in the cytosol. 2'-Deoxyguanosine 5'-monophosphate phosphohydrolase (EC 3.1.3.5, 3.1.3.5), no gene assigned.
- H+ + Deoxyguanosine + Triphosphate → H2O + dGTP in the cytosol. dGTP triphosphohydrolase (EC 3.1.5.1), no gene assigned.
- ATP + dGMP ⇌ ADP + dGDP in the cytosol. ATP:(d)GMP phosphotransferase (EC 2.7.4.12, 2.7.4.8), no gene assigned.
- GTP + trdrd → H2O + dGTP + trdox in the cytosol. Ribonucleotide reductase: GTP (EC 1.17.4.2), no gene assigned.